A KEGG organism pathway
Organism: Terasakiella halodenitrificans LRMN1-isolate (Prokaryotes > Bacteria > Alphaproteobacteria > Rhodospirillales)
Derived from the reference map by orthology, which does not show that the pathway is active here.
Only part of this genome's gene assignments is listed here.

## Reactions
(R)-Methylmalonyl-CoA <=> Succinyl-CoA (R00833, EC 5.4.99.2). Catalysed by methylmalonyl-CoA mutase: scpA (ACNI26_03760).
Glycine => Ammonia. Glycine + Tetrahydrofolate + NAD+ <=> 5,10-Methylenetetrahydrofolate + Ammonia + CO2 + NADH + H+ (R01221, EC 1.4.1.27). Catalysed by glycine cleavage system T protein (aminomethyltransferase): gcvT (ACNI26_00590), gcvT (ACNI26_06160).
N-Formylderivatives => Formate. 10-Formyltetrahydrofolate + H2O <=> Formate + Tetrahydrofolate (R00944, EC 3.5.1.10). Catalysed by formyltetrahydrofolate deformylase: purU (ACNI26_13705).

Name of this pathway: Glyoxylate and dicarboxylate metabolism - Terasakiella halodenitrificans LRMN1-isolate
KEGG pathway thaf00630
Class: Metabolism > Carbohydrate metabolism
